L-valine biosynthesis in Methanobrevibacter curvatus

Class: Amino-acid biosynthesis. Proteins placed by automatic annotation (unreviewed entries).

Sub-pathway: L-valine from pyruvate
Step 1 of 4: acetolactate synthase (EC 2.2.1.6). Genes: ilvB (MBCUR_10380, A0A166AW99), ilvH (MBCUR_10370, A0A166C9V7)
  2 pyruvate + H(+) = (2S)-2-acetolactate + CO2 [RHEA:25249]
Step 2 of 4: ketol-acid reductoisomerase (NADP(+)) (EC 1.1.1.86); ketol-acid reductoisomerase [NAD(P)(+)] (EC 1.1.1.383); ketol-acid reductoisomerase (NAD(+)) (EC 1.1.1.382). Genes: ilvC (MBCUR_01910, A0A166DQF5)
  (2R)-2,3-dihydroxy-3-methylbutanoate + NADP(+) = (2S)-2-acetolactate + NADPH + H(+) [RHEA:22068]
  (2R,3R)-2,3-dihydroxy-3-methylpentanoate + NADP(+) = (S)-2-ethyl-2-hydroxy-3-oxobutanoate + NADPH + H(+) [RHEA:13493]
  (2R)-2,3-dihydroxy-3-methylbutanoate + NAD(+) = (2S)-2-acetolactate + NADH + H(+) [RHEA:30627]
Step 4 of 4: branched-chain-amino-acid transaminase (EC 2.6.1.42). Genes: ilvE (MBCUR_12780, A0A166AA91)
  L-valine + 2-oxoglutarate = 3-methyl-2-oxobutanoate + L-glutamate [RHEA:24813]
  L-leucine + 2-oxoglutarate = 4-methyl-2-oxopentanoate + L-glutamate [RHEA:18321]
  L-isoleucine + 2-oxoglutarate = (S)-3-methyl-2-oxopentanoate + L-glutamate [RHEA:24801]
